A KEGG organism pathway
Organism: Numenius arquata (Eurasian curlew) (Eukaryotes > Animals > Birds > other Neoaves)
Genes are placed on KEGG's reference pathway by orthology. The organism may not use every step.
Only part of this genome's gene assignments is listed here.

## Interactions and regulation (reference wiring, genes placed by orthology)
TNFRSF1A activates TRADD.
MTOR inhibits IRS1/IRS2/IRS4.
NFKB1 dissociates from NFKBIA/NFKBIE.
NFKB1 induces expression of SOCS3.
SOCS3 inhibits IRS1/IRS2/IRS4, LEPR and JAK2.
LEPR activates JAK2.
LEPR indirectly activates PPARA and STK11.
JAK2 activates STAT3 and PTPN11/141473891 [PTPN11] by phosphorylation.
STAT3 induces expression of SOCS3, POMC and CPT1A/CPT1B.
STAT3 represses expression of PPARGC1A, AGRP and NPY.
CPT1A/CPT1B is linked to ACSL4 group (ACSL4, ACSL3, ACSL1, ACSL6, ACSL5, ACSBG1, ACSBG2) via Acyl-CoA.
ACSL4 group is linked to Fatty acid (relation type not given).
PPARA induces expression of CPT1A/CPT1B.
PPARA is linked to Long-chain fatty acid (relation type not given).
STK11 activates PRKAA2 group (PRKAA2, PRKAA1, PRKAB2, PRKAB1, PRKAG3, PRKAG2, PRKAG1, 141476565 [PRKAA]) by phosphorylation.
PRKAA2 group indirectly activates SLC2A1.
PRKAA2 group indirectly inhibits PCK1 and G6PC2/G6PC1/G6PC3.
PRKAA2 group inhibits ACACB by phosphorylation.
ACACB is linked to CPT1A/CPT1B via Malonyl-CoA.
PRKCQ activates CHUK/IKBKB and MAPK8/MAPK10/MAPK9.
PRKCQ is linked to Diacylglycerol (relation type not given).
MAPK8/MAPK10/MAPK9 inhibits IRS1/IRS2/IRS4 by phosphorylation.
CHUK/IKBKB phosphorylates NFKBIA/NFKBIE.
CHUK/IKBKB inhibits IRS1/IRS2/IRS4 by phosphorylation.
AKT1/AKT3 is linked to N-Acylsphingosine (relation type not given).
CD36 is linked to Fatty acid (relation type not given).
ADIPOQ activates ADIPOR1/ADIPOR2.
ADIPOR1/ADIPOR2 indirectly activates PPARA.
ADIPOR1/ADIPOR2 binds APPL1.
Calcium cation activates CAMKK2.
CAMKK2 activates PRKAA2 group by phosphorylation.
RXRA/RXRG is linked to 9-cis-Retinoic acid (relation type not given).

## Genes
G6PC2 (141463164): glucose-6-phosphatase [K01084; EC 3.1.3.9]
G6PC1 (141474755): glucose-6-phosphatase [K01084; EC 3.1.3.9]
G6PC3 (141474827): glucose-6-phosphatase [K01084; EC 3.1.3.9]
PCK1 (141470962): phosphoenolpyruvate carboxykinase (GTP) [K01596; EC 4.1.1.32]
ACSL4 (141464277): long-chain-fatty-acid---CoA ligase [K01897; EC 6.2.1.3]
ACSL3 (141468346): long-chain-fatty-acid---CoA ligase [K01897; EC 6.2.1.3]
ACSL1 (141469157): long-chain-fatty-acid---CoA ligase [K01897; EC 6.2.1.3]
ACSL6 (141470535): long-chain-fatty-acid---CoA ligase [K01897; EC 6.2.1.3]
ACSL5 (141472262): long-chain-fatty-acid---CoA ligase [K01897; EC 6.2.1.3]
ACACB (141472710): acetyl-CoA carboxylase / biotin carboxylase 2 [K01946; EC 6.4.1.2, 6.3.4.14, 2.1.3.15]
NFKB1 (141464278): nuclear factor NF-kappa-B p105 subunit [K02580]
TNFRSF1A (141469528): tumor necrosis factor receptor superfamily member 1A [K03158]
TRADD (141467270): tumor necrosis factor receptor type 1-associated DEATH domain protein [K03171]
MAPK8 (141469399): mitogen-activated protein kinase 8/9/10 (c-Jun N-terminal kinase) [K04440; EC 2.7.11.24]
MAPK10 (141469635): mitogen-activated protein kinase 8/9/10 (c-Jun N-terminal kinase) [K04440; EC 2.7.11.24]
MAPK9 (141470093): mitogen-activated protein kinase 8/9/10 (c-Jun N-terminal kinase) [K04440; EC 2.7.11.24]
JAK2 (141477593): Janus kinase 2 [K04447; EC 2.7.10.2]
AKT1 (141466221): RAC serine/threonine-protein kinase [K04456; EC 2.7.11.1]
AKT3 (141479015): RAC serine/threonine-protein kinase [K04456; EC 2.7.11.1]
CHUK (141469643): inhibitor of nuclear factor kappa-B kinase subunit alpha [K04467; EC 2.7.11.10]
STAT3 (141474704): signal transducer and activator of transcription 3 [K04692]
SOCS3 (141472993): suppressor of cytokine signaling 3 [K04696]
NFKBIA (141465816): NF-kappa-B inhibitor alpha [K04734]
LEPR (141467092): leptin receptor [K05062]
TNFRSF1B (141473970): tumor necrosis factor receptor superfamily member 1B [K05141]
POMC (141468127): proopiomelanocortin [K05228]
AGRP (141467776): agouti related protein [K05231]
NPY (141466706): neuropeptide Y [K05232]
NFKBIE (141479558): NF-kappa-B inhibitor epsilon [K05872]
CD36 (141479808): CD36 antigen [K06259]
IRS2 (141464191): insulin receptor substrate 2 [K07187]
IRS4 (141464554): insulin receptor substrate 2 [K07187]
PRKAA2 (141467968): 5'-AMP-activated protein kinase, catalytic alpha subunit [K07198; EC 2.7.11.31]
141476565: 5'-AMP-activated protein kinase, catalytic alpha subunit [K07198; EC 2.7.11.31]
PRKAA1 (141477667): 5'-AMP-activated protein kinase, catalytic alpha subunit [K07198; EC 2.7.11.31]
PRKAB2 (141466979): 5'-AMP-activated protein kinase, regulatory beta subunit [K07199]
PRKAB1 (141472678): 5'-AMP-activated protein kinase, regulatory beta subunit [K07199]
PRKAG3 (141463485): 5'-AMP-activated protein kinase, regulatory gamma subunit [K07200]
PRKAG2 (141470981): 5'-AMP-activated protein kinase, regulatory gamma subunit [K07200]
PRKAG1 (141476287): 5'-AMP-activated protein kinase, regulatory gamma subunit [K07200]
PPARGC1A (141464301): alpha peroxisome proliferator-activated receptor gamma coactivator 1-alpha [K07202]
MTOR (141474078): serine/threonine-protein kinase mTOR [K07203; EC 2.7.11.1]
IKBKB (141475635): inhibitor of nuclear factor kappa-B kinase subunit beta [K07209; EC 2.7.11.10]
PTPN11 (141472506): tyrosine-protein phosphatase non-receptor type 11 [K07293; EC 3.1.3.48]
141473891: tyrosine-protein phosphatase non-receptor type 11 [K07293; EC 3.1.3.48]
PPARA (141472989): peroxisome proliferator-activated receptor alpha [K07294]
ADIPOQ (141468521): adiponectin [K07296]
ADIPOR1 (141475130): adiponectin receptor [K07297]
ADIPOR2 (141477722): adiponectin receptor [K07297]
STK11 (141475339): serine/threonine-protein kinase 11 [K07298; EC 2.7.11.1]
SLC2A1 (141474020): MFS transporter, SP family, solute carrier family 2 (facilitated glucose transporter), member 1 [K07299]
CAMKK2 (141472320): calcium/calmodulin-dependent protein kinase kinase 2 [K07359; EC 2.7.11.17]
RXRA (141473796): retinoid X receptor alpha [K08524]
RXRG (141467262): retinoid X receptor gamma [K08526]
APPL1 (141467926): DCC-interacting protein 13 alpha [K08733]
CPT1A (141465205): carnitine O-palmitoyltransferase 1, liver isoform [K08765; EC 2.3.1.21]
ACSBG1 (141469982): long-chain-fatty-acid---CoA ligase [K15013; EC 6.2.1.3]
ACSBG2 (141475330): long-chain-fatty-acid---CoA ligase [K15013; EC 6.2.1.3]
IRS1 (141468331): insulin receptor substrate 1 [K16172]
PRKCQ (141462591): novel protein kinase C theta type [K18052; EC 2.7.11.13]
CPT1B (141462390): carnitine O-palmitoyltransferase 1, muscle isoform [K19523; EC 2.3.1.21]

Name of this pathway: Adipocytokine signaling pathway - Numenius arquata (Eurasian curlew)
KEGG pathway narq04920
Class: Organismal Systems > Endocrine system
